Organism: Paraburkholderia phymatum STM815. Proteins placed by automatic annotation (unreviewed entries).

Sub-pathway: selenocysteinyl-tRNA(Sec) from L-seryl-tRNA(Sec) (bacterial route)
Step 1 of 1: L-seryl-tRNA(Sec) selenium transferase (EC 2.9.1.1). Genes: selA (Bphy_4522, B2JQU4)
  L-seryl-tRNA(Sec) + selenophosphate + H(+) = L-selenocysteinyl-tRNA(Sec) + phosphate [RHEA:22728]

Pathway: selenocysteinyl-tRNA(Sec) biosynthesis (aminoacyl-trna biosynthesis) in Paraburkholderia phymatum STM815.
